Regulon: MDP0000286846 targets (part 2 of 2)
Species: Malus domestica
Database: PlantRegMap
Method: promoter scan with the factor's binding motif, no further support

Genes with the motif in their promoter, continued:
MDP0000272765 MDP0000273150 MDP0000273169 MDP0000273185 MDP0000273409 MDP0000273548 MDP0000273645 MDP0000274035 MDP0000274062 MDP0000274063 MDP0000274141 MDP0000274473 MDP0000274659 MDP0000274940 MDP0000275026 MDP0000275042 MDP0000275193 MDP0000275253 MDP0000275460 MDP0000275553 MDP0000275571 MDP0000275765 MDP0000275924 MDP0000276026 MDP0000276133
MDP0000276160 MDP0000276272 MDP0000276760 MDP0000276770 MDP0000276962 MDP0000277049 MDP0000277131 MDP0000277239 MDP0000277651 MDP0000277852 MDP0000278182 MDP0000278259 MDP0000278321 MDP0000279279 MDP0000279462 MDP0000279979 MDP0000280001 MDP0000280075 MDP0000280149 MDP0000280166 MDP0000280395 MDP0000280911 MDP0000280945 MDP0000280951 MDP0000281041
MDP0000281154 MDP0000281236 MDP0000281397 MDP0000281883 MDP0000282038 MDP0000282084 MDP0000282409 MDP0000282535 MDP0000282836 MDP0000283106 MDP0000283491 MDP0000283735 MDP0000283767 MDP0000283879 MDP0000284146 MDP0000284571 MDP0000284745 MDP0000284789 MDP0000284842 MDP0000284846 MDP0000284883 MDP0000285159 MDP0000285219 MDP0000285282 MDP0000285352
MDP0000285570 MDP0000285617 MDP0000285839 MDP0000286092 MDP0000286153 MDP0000286185 MDP0000286209 MDP0000286403 MDP0000286450 MDP0000286463 MDP0000286467 MDP0000286691 MDP0000286693 MDP0000286699 MDP0000286791 MDP0000286821 MDP0000287176 MDP0000287204 MDP0000287288 MDP0000287530 MDP0000287680 MDP0000287689 MDP0000287791 MDP0000287839 MDP0000288035
MDP0000288151 MDP0000288182 MDP0000288285 MDP0000288411 MDP0000288576 MDP0000288678 MDP0000288729 MDP0000289100 MDP0000289162 MDP0000289236 MDP0000289241 MDP0000289631 MDP0000289757 MDP0000289901 MDP0000290147 MDP0000290180 MDP0000290415 MDP0000290504 MDP0000290516 MDP0000290669 MDP0000290675 MDP0000290737 MDP0000290966 MDP0000291042 MDP0000291113
MDP0000291147 MDP0000291148 MDP0000291439 MDP0000291502 MDP0000291678 MDP0000291831 MDP0000291939 MDP0000292058 MDP0000292187 MDP0000292604 MDP0000292688 MDP0000293051 MDP0000293122 MDP0000293286 MDP0000293357 MDP0000293451 MDP0000293673 MDP0000293847 MDP0000293886 MDP0000294006 MDP0000294257 MDP0000294648 MDP0000294781 MDP0000295053 MDP0000295115
MDP0000295325 MDP0000295428 MDP0000295518 MDP0000295860 MDP0000295900 MDP0000295902 MDP0000296180 MDP0000296279 MDP0000296383 MDP0000296387 MDP0000296400 MDP0000296416 MDP0000296490 MDP0000296541 MDP0000296543 MDP0000296566 MDP0000296673 MDP0000296712 MDP0000296782 MDP0000296799 MDP0000297450 MDP0000297722 MDP0000297880 MDP0000297928 MDP0000298108
MDP0000298182 MDP0000298253 MDP0000298467 MDP0000298976 MDP0000299245 MDP0000299333 MDP0000299388 MDP0000299633 MDP0000299780 MDP0000299828 MDP0000300090 MDP0000300301 MDP0000300351 MDP0000300491 MDP0000300519 MDP0000300625 MDP0000300669 MDP0000300726 MDP0000300940 MDP0000301101 MDP0000301453 MDP0000301474 MDP0000301476 MDP0000301789 MDP0000302019
MDP0000302024 MDP0000302321 MDP0000302505 MDP0000302690 MDP0000302894 MDP0000302978 MDP0000303096 MDP0000303216 MDP0000303306 MDP0000303393 MDP0000303416 MDP0000303528 MDP0000303610 MDP0000303750 MDP0000303866 MDP0000304124 MDP0000304491 MDP0000304516 MDP0000304929 MDP0000305427 MDP0000305463 MDP0000305782 MDP0000305805 MDP0000305859 MDP0000305861
MDP0000306327 MDP0000306578 MDP0000306593 MDP0000306632 MDP0000306653 MDP0000306723 MDP0000306852 MDP0000307191 MDP0000307208 MDP0000307358 MDP0000307742 MDP0000307798 MDP0000307941 MDP0000307944 MDP0000308034 MDP0000308224 MDP0000308232 MDP0000308384 MDP0000308530 MDP0000308559 MDP0000308722 MDP0000308820 MDP0000308924 MDP0000309061 MDP0000309145
MDP0000309192 MDP0000309256 MDP0000309528 MDP0000309593 MDP0000309667 MDP0000309668 MDP0000309670 MDP0000310248 MDP0000310452 MDP0000310530 MDP0000310700 MDP0000310922 MDP0000311133 MDP0000311182 MDP0000311217 MDP0000311330 MDP0000311381 MDP0000311406 MDP0000311410 MDP0000311461 MDP0000311594 MDP0000311686 MDP0000311815 MDP0000312143 MDP0000312163
MDP0000312328 MDP0000312417 MDP0000312509 MDP0000312545 MDP0000312752 MDP0000313020 MDP0000313042 MDP0000313704 MDP0000313984 MDP0000314237 MDP0000314518 MDP0000314596 MDP0000314632 MDP0000314792 MDP0000314803 MDP0000314840 MDP0000314945 MDP0000315009 MDP0000315049 MDP0000315050 MDP0000315217 MDP0000315507 MDP0000315645 MDP0000315647 MDP0000315900
MDP0000315936 MDP0000316083 MDP0000316286 MDP0000316333 MDP0000316572 MDP0000316574 MDP0000317298 MDP0000317464 MDP0000317819 MDP0000317841 MDP0000317993 MDP0000318548 MDP0000318854 MDP0000319155 MDP0000319404 MDP0000319405 MDP0000319525 MDP0000319856 MDP0000319921 MDP0000320028 MDP0000320110 MDP0000320172 MDP0000320496 MDP0000320542 MDP0000320614
MDP0000320656 MDP0000320752 MDP0000320818 MDP0000320943 MDP0000321189 MDP0000321222 MDP0000321244 MDP0000321333 MDP0000321404 MDP0000321535 MDP0000321538 MDP0000321577 MDP0000321735 MDP0000321783 MDP0000321930 MDP0000321949 MDP0000322171 MDP0000322244 MDP0000322266 MDP0000322282 MDP0000322290 MDP0000322466 MDP0000322487 MDP0000322494 MDP0000322680
MDP0000322896 MDP0000322985 MDP0000323095 MDP0000323106 MDP0000324254 MDP0000325082 MDP0000325574 MDP0000325733 MDP0000325781 MDP0000326240 MDP0000327220 MDP0000327829 MDP0000327855 MDP0000328000 MDP0000329147 MDP0000329362 MDP0000329846 MDP0000330032 MDP0000330033 MDP0000330374 MDP0000330537 MDP0000331084 MDP0000333167 MDP0000333494 MDP0000333666
MDP0000334047 MDP0000334475 MDP0000336576 MDP0000336749 MDP0000336750 MDP0000337339 MDP0000337777 MDP0000338525 MDP0000339689 MDP0000340109 MDP0000340960 MDP0000341008 MDP0000342671 MDP0000342950 MDP0000343081 MDP0000343228 MDP0000343239 MDP0000343311 MDP0000344026 MDP0000344243 MDP0000344348 MDP0000344473 MDP0000344521 MDP0000344699 MDP0000344830
MDP0000345210 MDP0000346342 MDP0000346532 MDP0000347092 MDP0000348837 MDP0000349138 MDP0000350023 MDP0000350192 MDP0000350608 MDP0000351018 MDP0000351483 MDP0000351497 MDP0000351639 MDP0000352118 MDP0000352267 MDP0000352658 MDP0000353180 MDP0000353766 MDP0000353767 MDP0000354002 MDP0000354581 MDP0000355032 MDP0000355128 MDP0000355257 MDP0000357953
MDP0000358353 MDP0000358354 MDP0000358453 MDP0000358492 MDP0000358560 MDP0000358789 MDP0000358839 MDP0000359154 MDP0000359194 MDP0000359249 MDP0000359501 MDP0000359608 MDP0000359897 MDP0000359990 MDP0000360672 MDP0000360716 MDP0000360830 MDP0000361520 MDP0000361521 MDP0000361927 MDP0000362000 MDP0000362681 MDP0000363287 MDP0000365305 MDP0000365521
MDP0000365812 MDP0000366404 MDP0000368043 MDP0000368225 MDP0000368468 MDP0000369052 MDP0000369264 MDP0000369360 MDP0000370175 MDP0000370612 MDP0000370726 MDP0000371350 MDP0000372847 MDP0000372941 MDP0000373126 MDP0000373251 MDP0000375076 MDP0000376155 MDP0000376869 MDP0000377368 MDP0000378275 MDP0000379003 MDP0000380331 MDP0000382821 MDP0000385176
MDP0000385305 MDP0000385446 MDP0000385730 MDP0000386580 MDP0000386726 MDP0000386738 MDP0000386970 MDP0000388545 MDP0000388929 MDP0000389097 MDP0000389286 MDP0000389544 MDP0000390042 MDP0000392154 MDP0000392325 MDP0000393137 MDP0000393624 MDP0000394642 MDP0000395022 MDP0000395101 MDP0000396445 MDP0000396630 MDP0000399246 MDP0000401219 MDP0000401777
MDP0000401998 MDP0000402014 MDP0000402198 MDP0000402536 MDP0000404181 MDP0000404665 MDP0000409354 MDP0000410218 MDP0000411018 MDP0000411382 MDP0000413020 MDP0000413959 MDP0000414942 MDP0000415233 MDP0000415347 MDP0000415434 MDP0000419318 MDP0000420309 MDP0000421111 MDP0000421526 MDP0000422870 MDP0000423305 MDP0000423617 MDP0000424242 MDP0000425270
MDP0000426372 MDP0000428283 MDP0000428284 MDP0000428899 MDP0000429218 MDP0000430897 MDP0000431792 MDP0000432875 MDP0000433170 MDP0000435007 MDP0000436554 MDP0000436968 MDP0000437009 MDP0000437572 MDP0000437997 MDP0000438046 MDP0000438931 MDP0000440066 MDP0000440367 MDP0000440680 MDP0000441018 MDP0000445037 MDP0000445749 MDP0000446371 MDP0000446928
MDP0000448621 MDP0000448747 MDP0000449108 MDP0000449758 MDP0000450317 MDP0000450565 MDP0000453715 MDP0000453716 MDP0000455604 MDP0000455984 MDP0000456172 MDP0000456290 MDP0000456855 MDP0000457243 MDP0000457434 MDP0000457624 MDP0000459146 MDP0000459917 MDP0000460020 MDP0000461015 MDP0000461062 MDP0000461883 MDP0000463489 MDP0000464121 MDP0000464254
MDP0000465035 MDP0000465374 MDP0000466353 MDP0000467560 MDP0000470162 MDP0000470237 MDP0000470887 MDP0000470984 MDP0000474514 MDP0000475070 MDP0000475754 MDP0000477409 MDP0000477424 MDP0000477455 MDP0000477776 MDP0000477811 MDP0000478260 MDP0000478638 MDP0000479186 MDP0000479961 MDP0000480237 MDP0000480926 MDP0000481445 MDP0000482418 MDP0000483662
MDP0000483865 MDP0000484244 MDP0000485268 MDP0000486046 MDP0000487016 MDP0000487437 MDP0000487715 MDP0000491137 MDP0000491810 MDP0000492359 MDP0000492845 MDP0000493268 MDP0000494323 MDP0000494502 MDP0000494922 MDP0000495897 MDP0000496288 MDP0000497339 MDP0000497953 MDP0000501051 MDP0000505483 MDP0000505541 MDP0000506162 MDP0000506495 MDP0000507001
MDP0000507270 MDP0000507273 MDP0000508747 MDP0000509190 MDP0000509772 MDP0000511559 MDP0000511642 MDP0000514570 MDP0000515695 MDP0000516633 MDP0000517004 MDP0000518272 MDP0000518704 MDP0000518777 MDP0000520035 MDP0000520462 MDP0000520696 MDP0000520923 MDP0000521416 MDP0000521992 MDP0000522063 MDP0000522954 MDP0000524535 MDP0000524809 MDP0000525742
MDP0000525980 MDP0000528435 MDP0000532061 MDP0000532379 MDP0000533067 MDP0000534197 MDP0000535274 MDP0000537164 MDP0000538220 MDP0000538339 MDP0000538720 MDP0000539455 MDP0000540243 MDP0000541865 MDP0000542539 MDP0000542728 MDP0000543092 MDP0000543908 MDP0000544509 MDP0000544795 MDP0000545274 MDP0000546399 MDP0000547462 MDP0000548066 MDP0000549369
MDP0000549646 MDP0000549793 MDP0000551907 MDP0000552762 MDP0000554049 MDP0000555632 MDP0000557349 MDP0000557465 MDP0000558179 MDP0000558542 MDP0000559766 MDP0000560137 MDP0000560630 MDP0000561437 MDP0000562538 MDP0000563591 MDP0000563909 MDP0000565336 MDP0000566070 MDP0000569651 MDP0000570859 MDP0000570974 MDP0000572170 MDP0000573412 MDP0000574166
MDP0000574982 MDP0000574987 MDP0000575355 MDP0000575967 MDP0000579319 MDP0000580570 MDP0000581293 MDP0000585462 MDP0000586116 MDP0000586434 MDP0000586478 MDP0000589640 MDP0000592732 MDP0000593031 MDP0000593382 MDP0000595027 MDP0000595961 MDP0000598183 MDP0000601071 MDP0000601325 MDP0000601697 MDP0000601725 MDP0000602932 MDP0000603546 MDP0000606407
MDP0000606495 MDP0000606566 MDP0000607364 MDP0000607654 MDP0000608081 MDP0000609085 MDP0000611300 MDP0000611440 MDP0000613011 MDP0000613354 MDP0000614064 MDP0000615222 MDP0000616781 MDP0000616790 MDP0000617016 MDP0000617779 MDP0000619821 MDP0000620502 MDP0000620549 MDP0000620797 MDP0000622392 MDP0000622600 MDP0000622920 MDP0000624296 MDP0000624964
MDP0000626334 MDP0000626995 MDP0000628931 MDP0000629961 MDP0000633090 MDP0000635659 MDP0000638127 MDP0000638489 MDP0000638612 MDP0000639576 MDP0000641695 MDP0000641885 MDP0000642234 MDP0000644549 MDP0000645618 MDP0000645890 MDP0000646125 MDP0000652348 MDP0000652388 MDP0000653931 MDP0000654233 MDP0000659962 MDP0000661138 MDP0000661412 MDP0000662684
MDP0000664096 MDP0000664576 MDP0000665250 MDP0000665870 MDP0000668722 MDP0000669016 MDP0000669032 MDP0000669125 MDP0000669927 MDP0000670412 MDP0000672138 MDP0000672985 MDP0000673407 MDP0000674744 MDP0000677791 MDP0000678574 MDP0000679625 MDP0000680670 MDP0000680997 MDP0000686301 MDP0000687597 MDP0000688187 MDP0000688394 MDP0000688415 MDP0000689317
MDP0000690358 MDP0000690530 MDP0000690541 MDP0000691087 MDP0000691324 MDP0000691413 MDP0000691742 MDP0000691828 MDP0000692956 MDP0000693024 MDP0000694890 MDP0000696816 MDP0000697109 MDP0000697676 MDP0000698024 MDP0000699412 MDP0000703772 MDP0000704111 MDP0000704348 MDP0000704497 MDP0000705958 MDP0000706741 MDP0000706981 MDP0000707092 MDP0000707650
MDP0000707985 MDP0000708928 MDP0000709073 MDP0000709297 MDP0000710281 MDP0000714548 MDP0000714834 MDP0000716081 MDP0000717264 MDP0000717326 MDP0000717880 MDP0000718430 MDP0000718790 MDP0000719617 MDP0000720785 MDP0000722046 MDP0000723168 MDP0000723914 MDP0000724206 MDP0000725483 MDP0000725999 MDP0000726014 MDP0000726778 MDP0000727115 MDP0000728083
MDP0000728603 MDP0000728989 MDP0000729076 MDP0000730107 MDP0000731480 MDP0000732172 MDP0000732207 MDP0000733075 MDP0000733399 MDP0000733621 MDP0000734494 MDP0000734787 MDP0000736077 MDP0000736369 MDP0000737454 MDP0000737472 MDP0000739359 MDP0000739392 MDP0000740648 MDP0000742278 MDP0000743866 MDP0000745371 MDP0000746803 MDP0000748262 MDP0000750217
MDP0000750374 MDP0000752265 MDP0000752388 MDP0000752979 MDP0000753833 MDP0000754021 MDP0000754160 MDP0000754267 MDP0000754682 MDP0000754732 MDP0000755567 MDP0000757641 MDP0000757970 MDP0000758211 MDP0000758258 MDP0000758299 MDP0000759185 MDP0000761243 MDP0000761794 MDP0000762267 MDP0000762983 MDP0000763485 MDP0000764147 MDP0000770205 MDP0000770377
MDP0000770759 MDP0000771002 MDP0000771887 MDP0000771996 MDP0000772017 MDP0000773444 MDP0000774202 MDP0000774225 MDP0000774306 MDP0000775051 MDP0000775620 MDP0000776715 MDP0000777832 MDP0000779839 MDP0000780199 MDP0000780720 MDP0000780769 MDP0000780947 MDP0000785886 MDP0000786461 MDP0000787168 MDP0000788154 MDP0000789038 MDP0000789056 MDP0000790363
MDP0000790635 MDP0000791267 MDP0000792101 MDP0000792463 MDP0000793160 MDP0000793769 MDP0000794801 MDP0000795631 MDP0000796452 MDP0000796758 MDP0000797220 MDP0000798443 MDP0000798878 MDP0000799890 MDP0000800300 MDP0000800352 MDP0000800974 MDP0000803090 MDP0000803259 MDP0000803636 MDP0000804922 MDP0000805272 MDP0000805790 MDP0000806021 MDP0000807498
MDP0000807958 MDP0000811272 MDP0000812070 MDP0000812684 MDP0000813030 MDP0000814649 MDP0000816652 MDP0000817710 MDP0000818090 MDP0000818363 MDP0000819602 MDP0000819899 MDP0000821169 MDP0000821908 MDP0000822077 MDP0000822540 MDP0000823272 MDP0000826052 MDP0000826995 MDP0000827125 MDP0000827835 MDP0000827949 MDP0000828077 MDP0000828573 MDP0000829925
MDP0000830588 MDP0000831501 MDP0000831982 MDP0000833792 MDP0000834242 MDP0000834450 MDP0000835638 MDP0000839207 MDP0000840536 MDP0000841170 MDP0000841918 MDP0000842096 MDP0000843137 MDP0000843310 MDP0000844514 MDP0000845687 MDP0000845788 MDP0000846265 MDP0000846861 MDP0000847025 MDP0000850643 MDP0000851120 MDP0000851887 MDP0000852663 MDP0000854581
MDP0000854887 MDP0000854949 MDP0000861938 MDP0000862091 MDP0000862110 MDP0000862169 MDP0000862310 MDP0000863012 MDP0000863082 MDP0000863563 MDP0000863745 MDP0000863900 MDP0000864010 MDP0000864705 MDP0000864969 MDP0000865477 MDP0000866084 MDP0000866499 MDP0000866655 MDP0000867146 MDP0000871389 MDP0000871591 MDP0000871825 MDP0000872868 MDP0000873874
MDP0000874687 MDP0000875341 MDP0000875642 MDP0000876201 MDP0000876230 MDP0000878409 MDP0000878946 MDP0000879133 MDP0000879357 MDP0000879480 MDP0000882199 MDP0000883627 MDP0000884313 MDP0000884343 MDP0000884524 MDP0000884993 MDP0000885833 MDP0000886356 MDP0000886449 MDP0000888292 MDP0000888529 MDP0000889675 MDP0000890849 MDP0000891538 MDP0000892557
MDP0000893535 MDP0000897736 MDP0000898325 MDP0000898448 MDP0000898910 MDP0000899206 MDP0000899351 MDP0000900582 MDP0000902360 MDP0000903428 MDP0000904071 MDP0000905334 MDP0000905600 MDP0000906067 MDP0000906258 MDP0000908678 MDP0000908881 MDP0000909472 MDP0000909888 MDP0000910032 MDP0000910149 MDP0000910219 MDP0000910814 MDP0000910837 MDP0000912148
MDP0000913001 MDP0000913578 MDP0000914171 MDP0000914598 MDP0000915256 MDP0000915743 MDP0000916873 MDP0000917123 MDP0000917158 MDP0000918790 MDP0000919706 MDP0000922136 MDP0000923305 MDP0000923329 MDP0000923670 MDP0000924923 MDP0000926304 MDP0000928736 MDP0000928958 MDP0000929144 MDP0000931266 MDP0000931426 MDP0000932913 MDP0000932976 MDP0000934869
MDP0000935667 MDP0000937088 MDP0000937986 MDP0000938427 MDP0000940296 MDP0000940411 MDP0000941301 MDP0000941502 MDP0000942678 MDP0000944409 MDP0000945657 MDP0000946084 MDP0000946260 MDP0000946923 MDP0000948598 MDP0000949486 MDP0000951193 MDP0000951568
